A KEGG organism pathway
Organism: Mycolicibacter heraklionensis (Prokaryotes > Bacteria > Actinomycetota > Mycolicibacter)
Projected from a reference pathway through KEGG orthologs, so not all of it need apply to this organism.

Reaction sequence 1:
1) D-Glucose 1-phosphate => dTDP-glucose. dTTP + D-Glucose 1-phosphate <=> Diphosphate + dTDP-glucose (R02328, EC 2.7.7.24). Catalysed by glucose-1-phosphate thymidylyltransferase: rfbA (K3U94_01885).
2) dTDP-glucose => dTDP-4-oxo-6-deoxy-D-glucose. dTDP-glucose <=> dTDP-4-oxo-6-deoxy-D-glucose + H2O (R06513, EC 4.2.1.46). Catalysed by dTDP-glucose 4,6-dehydratase: rfbB (K3U94_18550).
3) dTDP-4-oxo-6-deoxy-D-glucose <=> dTDP-4-dehydro-beta-L-rhamnose (R06514, EC 5.1.3.13). Catalysed by dTDP-4-dehydrorhamnose 3,5-epimerase: rfbC (K3U94_18555).
4) dTDP-4-dehydro-beta-L-rhamnose => dTDP-L-rhamnose. dTDP-L-rhamnose + NADP+ <=> dTDP-4-dehydro-beta-L-rhamnose + NADPH + H+ (R02777, EC 1.1.1.133). Catalysed by dTDP-4-dehydrorhamnose reductase: rfbD (K3U94_17075).

Further reactions:
  D-Glucose 6-phosphate <=> 1D-myo-Inositol 3-phosphate (R07324, EC 5.5.1.4). Catalysed by myo-inositol-1-phosphate synthase: K3U94_23245.
  1D-myo-Inositol 3-phosphate => myo-Inositol. 1D-myo-Inositol 3-phosphate + H2O <=> myo-Inositol + Orthophosphate (R01187, EC 3.1.3.25). Catalysed by myo-inositol-1(or 4)-monophosphatase: K3U94_01315, K3U94_12105.
  D-Glucose => D-Glucose 6-phosphate. ATP + D-Glucose <=> ADP + D-Glucose 6-phosphate (R00299, EC 2.7.1.2). Catalysed by glucokinase: K3U94_03770.

Compounds on the reference map, across all species:
D-Glucose; D-Glucose 6-phosphate; D-Glucose 1-phosphate; myo-Inositol; Streptomycin; dTDP-4-dehydro-beta-L-rhamnose; 2,4,6/3,5-Pentahydroxycyclohexanone; dTDP-glucose; Streptidine 6-phosphate; Streptomycin 6-phosphate; 1-Amino-1-deoxy-scyllo-inositol; Dihydrostreptomycin 6-phosphate; 1-Amino-1-deoxy-scyllo-inositol 4-phosphate; 1-Guanidino-1-deoxy-scyllo-inositol 4-phosphate; 1D-1-Guanidino-3-amino-1,3-dideoxy-scyllo-inositol; dTDP-L-rhamnose; dTDP-L-dihydrostreptose; 1D-myo-Inositol 3-phosphate; 1-Guanidino-1-deoxy-scyllo-inositol; 1D-1-Guanidino-1-deoxy-3-dehydro-scyllo-inositol; O-(1->4)-alpha-L-Dihydrostreptosyl-streptidine 6-phosphate; NDP-N-methyl-L-glucosamine; N1-Amidinostreptamine 6-phosphate; dTDP-4-oxo-6-deoxy-D-glucose

Name of this pathway: Streptomycin biosynthesis - Mycolicibacter heraklionensis
KEGG pathway mher00521
Class: Metabolism > Biosynthesis of other secondary metabolites

Streptomycin is an aminocyclitol-aminoglycoside antibiotic produced by Streptomyces griseus. Streptomycin consists of aminocyclitol (streptidine), 6-deoxyhexose (streptose), and N-methyl-L-glucosamine moieties, which are formed by independent biosynthetic pathways. All of the moieties are derived from D-glucose. The streptidine moiety is synthesized via myo-inositol, which is then oxidized at C-1 and transaminated to give scyllo-inosamine. After phosphorylation, the compound is transamidinated by arginine. The same procedure is repeated at the C-3 position. The streptose moiety is made from D-glucose via a dTDP-glucose pathway. The exact biosynthetic route for the N-methyl-L-glucosamine moiety is unknown, though the biosynthetic gene cluster have been proposed.

Modules complete in this genome:
  dTDP-L-Rha biosynthesis, Glc-1P => dTDP-L-Rha (M00793)

Related pathways:
  Polyketide sugar unit biosynthesis
